Organism: Zea mays
Source: MapMan bin assignment (PLAZA 5.0)

Genes assigned to this bin (4):
LOC100280507, LOC100286384, LOC100384442, LOC103651458

MapMan bin: Protein modification > phosphorylation > CAMK protein kinase superfamily > SNF1-related SnRK1 kinase complex > regulatory subunit gamma
Identifier: 18.4.5.1.3
Parent bin: Protein modification > phosphorylation > CAMK protein kinase superfamily > SNF1-related SnRK1 kinase complex
